# beta-Alanine metabolism - Thermococcus thioreducens
KEGG pathway ttd00410
Organism: Thermococcus thioreducens (Prokaryotes > Archaea > Methanobacteriota > Thermococcus)
Genes are placed on KEGG's reference pathway by orthology. The organism may not use every step.
Only part of this genome's gene assignments is listed here.
Class: Metabolism > Metabolism of other amino acids

Reactions
* beta-Alanine <=> 3-Oxopropanoate. beta-Alanine + 2-Oxoglutarate <=> 3-Oxopropanoate + L-Glutamate (R00908, EC 2.6.1.19). Catalysed by 4-aminobutyrate aminotransferase: A3L14_00575, A3L14_04805, A3L14_11435.
* beta-Alanine => D-4'-Phosphopantothenate. ATP + (R)-4-Phosphopantoate + beta-Alanine <=> AMP + Diphosphate + D-4'-Phosphopantothenate (R09379, EC 6.3.2.36). Catalysed by 4-phosphopantoate---beta-alanine ligase: A3L14_09940.
* L-Aspartate => beta-Alanine. L-Aspartate <=> beta-Alanine + CO2 (R00489, EC 4.1.1.11). Catalysed by tyrosine decarboxylase / aspartate 1-decarboxylase: A3L14_00490.
* 3-Ureidopropionate <=> beta-Alanine. 3-Ureidopropionate + H2O <=> beta-Alanine + CO2 + Ammonia (R00905, EC 3.5.1.6). Catalysed by beta-ureidopropionase: A3L14_01645.
